Carnitine metabolism in Edwardsiella tarda FL6-60

Class: Amine and polyamine metabolism. Proteins placed by automatic annotation (unreviewed entries).

Member: crotonobetainyl-CoA reductase (EC 1.3.8.13). Genes: caiA (ETAF_2401, A0A0H3DX13)
  4-(trimethylamino)butanoyl-CoA + oxidized [electron-transfer flavoprotein] + H(+) = crotonobetainyl-CoA + reduced [electron-transfer flavoprotein] [RHEA:51584]
Other members. Genes: fixA (ETAF_2403, A0A0H3DTA4), fixB (ETAF_2404, A0A0H3DV34)
